# Klebsiella pneumoniae subsp. pneumoniae MGH 78578

Carbohydrate-active enzymes of this genome, by CAZy family (locus or protein name [GenBank protein]).
Taxonomy ID: 272620
Lineage: cellular organisms; Bacteria; Pseudomonadati; Pseudomonadota; Gammaproteobacteria; Enterobacterales; Enterobacteriaceae; Klebsiella; Klebsiella pneumoniae complex; Klebsiella pneumoniae; Klebsiella pneumoniae subsp. pneumoniae
Glycoside Hydrolases (GH) in 66 proteins; GlycosylTransferases (GT) in 42 proteins; Polysaccharide Lyases (PL) in 1 proteins; Carbohydrate Esterases (CE) in 5 proteins; Carbohydrate-Binding Modules (CBM) in 13 proteins

GH1 (8): KPN_03330 [ABR78727.1]; KPN_03249 [ABR78647.1]; KPN_03069 [ABR78470.1]; KPN_03052 [ABR78453.1]; KPN_02822 [ABR78232.1]; KPN_02577 [ABR77995.1]; KPN_01961 [ABR77392.1]; KPN_00847 (probable fragment) [ABR76283.1]
GH2 (2): KPN_pKPN3p05871 [ABR80250.1]; KPN_01610 [ABR77041.1]
GH3 (2): KPN_02568 [ABR77986.1]; KPN_01104 [ABR76537.1]
GH4 (7): KPN_04649 [ABR80000.1]; KPN_04505 [ABR79860.1]; KPN_04085 [ABR79468.1]; KPN_04016 [ABR79401.1]; KPN_01682 [ABR77113.1]; KPN_01304 [ABR76737.1]; KPN_01234 [ABR76667.1]
GH5+CBM35 (1): KPN_03070 [ABR78471.1]
GH8 (2): KPN_03889 [ABR79276.1]; KPN_03881 [ABR79268.1]
GH13 (4): KPN_04651 [ABR80002.1]; KPN_03935 [ABR79321.1]; KPN_02419 [ABR77842.1]; KPN_01838 [ABR77269.1]
GH18 (1): chitinase II (KPN_01201) [ABR76634.1]
GH19 (1): KPN_01405 [ABR76837.1]
GH23 (5): KPN_04847 [ABR80190.1]; KPN_04447 [ABR79802.1]; KPN_03395 [ABR78792.1]; KPN_02883 [ABR78293.1]; KPN_02305 (fragment) [ABR77731.1]
GH23+CBM50+CBM50 (1): KPN_00226 [ABR75680.1]
GH31 (2): KPN_04018 [ABR79403.1]; KPN_00852 [ABR76288.1]
GH32 (2): KPN_03261 [ABR78659.1]; KPN_00513 [ABR75963.1]
GH36 (1): KPN_04203 [ABR79582.1]
GH37 (2): KPN_03869 [ABR79256.1]; KPN_02303 [ABR77729.1]
GH42 (2): KPN_04612 [ABR79963.1]; KPN_00431 [ABR75883.1]
GH43 (1): KPN_00114 [ABR75574.1]
GH43+CBM91 (2): KPN_04721 [ABR80071.1]; KPN_03423 [ABR78819.1]
GH53 (1): KPN_00430 [ABR75882.1]
GH77 (1): KPN_03786 [ABR79173.1]
GH78 (1): KPN_01890 [ABR77321.1]
GH102 (1): KPN_03164 [ABR78565.1]
GH103 (1): KPN_03036 [ABR78437.1]
GH104 (1): KPN_04875 [ABR80218.1]
GH105 (1): KPN_02389 [ABR77815.1]
GH186 (2): KPN_01063 (MdoG) [ABR76496.1]; KPN_01944 (YdcG) [ABR77375.1]
GHnc (6): KPN_pKPN4p07123 [ABR80502.1]; KPN_pKPN3p06000 [ABR80379.1]; KPN_03934 [ABR79320.1]; KPN_01334 (fragment) [ABR76766.1]; KPN_01335 (fragment) [ABR76767.1]; KPN_01095 (YceG) [ABR76528.1]
GT2 (11): KPN_04512 [ABR79867.1]; KPN_03973 [ABR79358.1]; KPN_03971 [ABR79356.1]; KPN_03960 [ABR79345.1]; KPN_03893 [ABR79280.1]; KPN_03883 [ABR79270.1]; KPN_03846 [ABR79233.1]; KPN_02508 [ABR77926.1]; KPN_02504 [ABR77922.1]; KPN_02487 [ABR77905.1]; KPN_01064 [ABR76497.1]
GT4 (4): KPN_03970 [ABR79355.1]; KPN_03969 [ABR79354.1]; KPN_02507 [ABR77925.1]; KPN_00998 [ABR76434.1]
GT5 (1): KPN_03795 [ABR79182.1]
GT9 (4): KPN_03968 [ABR79353.1]; KPN_03965 (possible fragment) [ABR79350.1]; KPN_03964 [ABR79349.1]; KPN_01180 [ABR76613.1]
GT19 (1): KPN_00195 [ABR75655.1]
GT20 (1): KPN_02392 [ABR77818.1]
GT26 (1): KPN_04295 [ABR79667.1]
GT28 (1): KPN_00094 [ABR75554.1]
GT30 (1): KPN_03972 [ABR79357.1]
GT35 (2): KPN_03794 [ABR79181.1]; KPN_03787 [ABR79174.1]
GT51 (4): KPN_03767 (fragment) [ABR79154.1]; KPN_03617 [ABR79010.1]; KPN_02849 [ABR78259.1]; KPN_00164 [ABR75624.1]
GT56 (1): KPN_04293 [ABR79665.1]
GT83 (1): KPN_03843 [ABR79230.1]
GT99+GT2+GTnc (1): KPN_02484 [ABR77902.1]
GT119 (2): KPN_00093 (FtsW) [ABR75553.1]; KPN_00666 (MrdB) [ABR76116.1]
GT120 (1): KPN_04294 (WzY) [ABR79666.1]
GT121 (1): KPN_03966 (WaaL) [ABR79351.1]
GTnc (2): KPN_02506 [ABR77924.1]; KPN_02505 [ABR77923.1]
PL22 (1): KPN_03266 [ABR78664.1]
CE4 (1): KPN_01787 [ABR77218.1]
CE4+GH153 (1): KPN_04513 [ABR79868.1]
CE8 (1): KPN_00791 [ABR76227.1]
CE9 (1): KPN_00698 [ABR76141.1]
CE11 (1): KPN_00100 [ABR75560.1]
CBM34+GH13 (1): KPN_00344 [ABR75796.1]
CBM41+CBM48+GH13 (1): KPN_00163 [ABR75623.1]
CBM48+GH13 (2): KPN_03798 [ABR79185.1]; KPN_03797 [ABR79184.1]
CBM50 (4): KPN_01725 (YgaU) [ABR77156.1]; KPN_03104 (NlpD) [ABR78505.1]; KPN_02371 (YebA) [ABR77797.1]; KPN_03316 (YgeR) [ABR78713.1]